Organism: Homo sapiens

Components:
1. GRB10 (Growth factor receptor-bound protein 10, UniProt Q13322)
2. NRF1 (Nuclear respiratory factor 1, UniProt Q16656)
3. WDR59 (GATOR2 complex protein WDR59, UniProt Q6PJI9)

hu.MAP: huMAP3_06351.1
Evidence: machine learning method evidence used in automatic assertion (ECO:0008004)

Complex: Predicted complex GRB10-NRF1-WDR59
Complex Portal accession: CPX-10828